Cox7c
Organism: Rattus norvegicus (translated from human by orthology)
Evidence: text mining, prediction, high-throughput screens or automatic expansion of pathway diagrams; not curated as such by hand
Identifier: P80432
Protein name: Cytochrome c oxidase subunit 7C, mitochondrial

Text-mined or predicted regulation:
1. Transcription factors without a cited paper, each regulates transcription of Cox7c: A0A8I5ZMQ8, Ets1, Fos, Foxa1 [PAZAR, DoRothEA confidence D]; A6HTZ6, Gata1, Six5 [ENCODE-proximal]; A6IYS9, E2f5, F7EYG9 [ReMap, DoRothEA confidence D]; E2f4, Myc [RegNetwork, TRED, DoRothEA confidence D]